Betaine biosynthesis via choline pathway in Streptomyces ipomoeae 91-03

Class: Amine and polyamine biosynthesis. Proteins placed by automatic annotation (unreviewed entries).

Sub-pathway: betaine aldehyde from choline (cytochrome c reductase route)
Step 1 of 1: choline dehydrogenase (EC 1.1.99.1). Genes: betA (STRIP9103_09072, L1KUS9)
  choline + A = betaine aldehyde + AH2 [RHEA:17433]
